Mismatch repair - Corynebacterium axilliensis
KEGG pathway caxi03430
Organism: Corynebacterium axilliensis (Prokaryotes > Bacteria > Actinomycetota > Corynebacterium)
Genes are placed on KEGG's reference pathway by orthology. The organism may not use every step.
Only part of this genome's gene assignments is listed here.
Class: Genetic Information Processing > Replication and repair

Genes:
- dnaE (ACKFR8_04625): DNA polymerase III subunit alpha [K02337; EC 2.7.7.7]
